RNA polymerase - Pseudomonas ogarae SWRI108
KEGG pathway pza03020
Organism: Pseudomonas ogarae SWRI108 (Prokaryotes > Bacteria > other Gammaproteobacteria > Pseudomonas)
Projected from a reference pathway through KEGG orthologs, so not all of it need apply to this organism.
Class: Genetic Information Processing > Transcription

## Genes
- rpoB (HU749_026925): DNA-directed RNA polymerase subunit beta [K03043; EC 2.7.7.6]
- rpoC (HU749_026920): DNA-directed RNA polymerase subunit beta' [K03046; EC 2.7.7.6]
- rpoA (HU749_026765): DNA-directed RNA polymerase subunit alpha [K03040; EC 2.7.7.6]
- rpoZ (HU749_000165): DNA-directed RNA polymerase subunit omega [K03060; EC 2.7.7.6]
